Organism: Mucilaginibacter arboris. Proteins placed by automatic annotation (unreviewed entries).

Sub-pathway: (S)-malate from fumarate
Step 1 of 1: fumarate hydratase (EC 4.2.1.2). Genes: fumC (GO621_01190, A0A7K1SS65)
  (S)-malate = fumarate + H2O [RHEA:12460]

Sub-pathway: oxaloacetate from (S)-malate (quinone route)
Step 1 of 1: malate dehydrogenase (quinone) (EC 1.1.5.4). Genes: mqo (GO621_08520, A0A7K1SWZ7)
  (S)-malate + a quinone = a quinol + oxaloacetate [RHEA:46012]

Sub-pathway: isocitrate from oxaloacetate
Step 1 of 2: citrate synthase (unknown stereospecificity) (EC 2.3.3.16); citrate (Si)-synthase (EC 2.3.3.1). Genes: GO621_07900 (A0A7K1SW40)
  oxaloacetate + acetyl-CoA + H2O = citrate + CoA + H(+) [RHEA:16845]
Step 2 of 2: aconitate hydratase (EC 4.2.1.3). Genes: GO621_03185 (A0A7K1ST98)
  citrate = D-threo-isocitrate [RHEA:10336]

Sub-pathway: succinate from succinyl-CoA (ligase route)
Step 1 of 1: succinate--CoA ligase (ADP-forming) (EC 6.2.1.5); succinate--CoA ligase (GDP-forming) (EC 6.2.1.4). Genes: sucC (GO621_04840, A0A7K1SU52), sucD (GO621_17305, A0A7K1T156)
  succinate + ATP + CoA = succinyl-CoA + ADP + phosphate [RHEA:17661]
  GTP + succinate + CoA = succinyl-CoA + GDP + phosphate [RHEA:22120]

Pathway: tricarboxylic acid cycle (carbohydrate metabolism) in Mucilaginibacter arboris.
